# Cytoskeleton in muscle cells - Bombus impatiens (common eastern bumble bee)
KEGG pathway bim04820
Organism: Bombus impatiens (common eastern bumble bee) (Eukaryotes > Animals > Insects > Hymenoptera)
The steps and any description are KEGG's general ones. This genome's genes are matched to them by orthology.
Class: Cellular Processes > Cell motility

Genes:
- 100749217: collagen alpha-1(I) chain-like isoform X1 [K19721]
- 100743028: collagen alpha-3(IX) chain-like isoform X3 [K08131]
- Tsp (100750023): cartilage oligomeric matrix protein [K04659]
- 100748532: fibrillin-1 [K06825]
- 100745868: fibrillin-2-like [K23342]
- Col4a1 (100740784): collagen alpha-1(IV) chain isoform X1 [K06237]
- 100740905: collagen alpha-1(IV) chain isoform X1 [K06237]
- 100741316: collagen alpha-2(IV) chain-like [K06237]
- 100746102: LOW QUALITY PROTEIN: collagen alpha-2(IV) chain-like [K06237]
- 100741728: fibrillin-2 isoform X1 [K17307]
- Ndg (100748764): nidogen-2 isoform X1 [K06826]
- Sdc (100744244): syndecan isoform X1 [K16336]
- 100749423: agrin-like isoform X1 [K06254]
- wb (100748549): laminin subunit alpha-1 isoform X3 [K05637]
- 100740303: integrin alpha-PS5-like isoform X1 [K06483]
- mew (100747263): integrin alpha-PS1 isoform X2 [K06583]
- mys (100742696): integrin beta-PS [K05719]
- 100748670: integrin beta-PS-like [K05719]
- rhea (100742957): talin-1 isoform X2 [K06271]
- Vinc (100744506): vinculin isoform X3 [K05700]
- 100740697: actin, muscle [K05692]
- 100740936: actin, clone 205 [K05692]
- 100744261: actin, clone 403-like [K05692]
- Arp1 (100748723): actin-5C [K05692]
- 100745910: dystroglycan isoform X1 [K06265]
- Scgalpha (100747677): epsilon-sarcoglycan isoform X1 [K27061]
- Scgbeta (100743208): uncharacterized protein LOC100743208 [K12566]
- Scgdelta (100749896): zeta-sarcoglycan isoform X1 [K12563]
- 100746165: uncharacterized protein LOC100746165 isoform X1 [K22194]
- Syn1 (100746694): beta-1-syntrophin isoform X1 [K24064]
- 100740458: LOW QUALITY PROTEIN: sodium/potassium-transporting ATPase subunit alpha-like [K01539; EC 7.2.2.13]
- Atpalpha (100745576): sodium/potassium-transporting ATPase subunit alpha isoform X1 [K01539; EC 7.2.2.13]
- 112212010: sodium/potassium-transporting ATPase subunit alpha-like [K01539; EC 7.2.2.13]
- 100746525: sodium/potassium-transporting ATPase subunit beta-2 [K01540]
- 100746643: sodium/potassium-transporting ATPase subunit beta-2 [K01540]
- 100748203: sodium/potassium-transporting ATPase subunit beta-2 isoform X1 [K01540]
- 112212025: sodium/potassium-transporting ATPase subunit beta-1-like [K01540]
- alpha-Spec (100748257): spectrin alpha chain isoform X1 [K06114]
- beta-Spec (100743601): spectrin beta chain isoform X1 [K06115]
- kst (100749757): spectrin beta chain, non-erythrocytic 2 isoform X1 [K06115]
- 100750045: muscle LIM protein Mlp84B isoform X2 [K09377]
- Mhc (100744258): myosin heavy chain, muscle isoform X1 [K17751]
- zip (100746820): myosin heavy chain, non-muscle isoform X7 [K10352]
- TpnT (100744757): troponin T isoform X1 [K12046]
- wupA (100749415): troponin I isoform X16 [K12044]
- Tm1 (100748811): tropomyosin isoform X1 [K10373]
- Tm2 (100749990): tropomyosin-1 [K10373]
- 100744085: tropomyosin-2-like [K10374]
- sls (100743641): LOW QUALITY PROTEIN: titin [K12567; EC 2.7.11.1]
- 105681464: titin isoform X2 [K12567; EC 2.7.11.1]
- MnM (105681467): titin [K12567; EC 2.7.11.1]
- Zasp66 (100741711): PDZ and LIM domain protein 3 isoform X1 [K23353]
- cpa (100744817): F-actin-capping protein subunit alpha [K10364]
- cpb (100746774): F-actin-capping protein subunit beta isoform X2 [K10365]
- Zasp52 (100744292): uncharacterized protein LOC100744292 isoform X1 [K19867]
- tmod (100741966): tropomodulin isoform X4 [K10370]
- Frl (100745812): LOW QUALITY PROTEIN: formin-like protein CG32138 [K23957]
- form3 (100742673): uncharacterized protein LOC100742673 [K23958]
- DAAM (100746211): disheveled-associated activator of morphogenesis 1 isoform X1 [K04512]
- dia (100741633): protein diaphanous [K05741]
- 100747633: formin-2 [K02184]
- 100744708: enolase-like isoform X1 [K01689; EC 4.2.1.11]
- Eno (100746870): enolase [K01689; EC 4.2.1.11]
- 100742486: ankyrin-3 isoform X1 [K09255]
- 100744281: ankyrin-2 isoform X1 [K09255]
- AMPdeam (100743683): AMP deaminase 2 isoform X5 [K01490; EC 3.5.4.6]
- Msp300 (100742267): nesprin-1 isoform X9 [K19326]
- Tmem43 (100744174): transmembrane protein 43 homolog isoform X1 [K27488]
- LBR (100740181): lamin-B receptor isoform X2 [K19532; EC 1.3.1.70]
- 100744633: lamin Dm0 isoform X1 [K07611]
